# Protein homeostasis > ubiquitin-proteasome system > ubiquitin-fold protein deconjugation > ubiquitin deconjugation > UBP deubiquitinase activities > deubiquitinase (UBP1-2)

Organism: Coffea canephora
Source: MapMan bin assignment (PLAZA 5.0)

Genes assigned to this bin (1):
- Cc03_g07890

Identifier: 19.2.3.1.1.1
Parent bin: Protein homeostasis > ubiquitin-proteasome system > ubiquitin-fold protein deconjugation > ubiquitin deconjugation > UBP deubiquitinase activities
